Hyper-IgD Syndrome (SMP0120574, PW121830)

Organism: Mus musculus
Category: Metabolite Pathway / Disease
Propagated by homology from SMP0000509

Description
Hyperimmunoglobulinemia D syndrome, or HIDS, is a condition characterized by fevers that come and go, usually lasting 3-7 days, and other various symptoms such as rashes, vomiting, diarrhea and aphthous ulcers. These are usually noticed within the first year of a patient's life, and the highest frequency of HIDS usually occurs during childhood/adolescence. It occurs due to a mevalonate kinase deficiency inherited from both parents. In patients with this condition, the MVK gene is mutated, resulting in a lack of mevalonate kinase. Although globally this condition is rare, there are much higher instances in The Netherlands, about 1 in 350 Dutch nationals carry this mutation.

Steps
1. 2 Acetyl-CoA <=> Acetoacetyl-CoA + Coenzyme A; enzyme: Acetyl-CoA acetyltransferase, cytosolic; in Cytoplasm
2. Water + Acetoacetyl-CoA + Acetyl-CoA => 3-Hydroxy-3-methylglutaryl-CoA + Coenzyme A; enzyme: Hydroxymethylglutaryl-CoA synthase, mitochondrial (Hmgcs2); EC 2.3.3.10; in Cytoplasm
3. 3-Hydroxy-3-methylglutaryl-CoA + NADPH => NADP + Mevalonic acid + Coenzyme A; enzyme: 3-hydroxy-3-methylglutaryl-coenzyme A reductase; EC 1.1.1.34; in Endoplasmic Reticulum
4. Adenosine triphosphate + Mevalonic acid => Mevalonic acid-5P + Adenosine diphosphate; EC 2.7.1.36; in Cytoplasm
5. Adenosine triphosphate + Mevalonic acid-5P => (S)-5-Diphosphomevalonic acid + Adenosine diphosphate; enzyme: Phosphomevalonate kinase (Pmvk); EC 2.7.4.2; in Peroxisome
6. Adenosine triphosphate + (S)-5-Diphosphomevalonic acid => Carbon dioxide + Isopentenyl pyrophosphate + Adenosine diphosphate + Phosphate; EC 4.1.1.33; in Cytoplasm
7. Isopentenyl pyrophosphate <=> Dimethylallylpyrophosphate; EC 5.3.3.2; in Peroxisome
8. Dimethylallylpyrophosphate + Isopentenyl pyrophosphate => Geranyl-PP + Pyrophosphate; enzyme: Geranylgeranyl pyrophosphate synthase, Farnesyl pyrophosphate synthase; in Cytoplasm
9. Isopentenyl pyrophosphate + Geranyl-PP => Farnesyl pyrophosphate + Pyrophosphate; enzyme: Geranylgeranyl pyrophosphate synthase, Farnesyl pyrophosphate synthase; in Cytoplasm
10. 2 Farnesyl pyrophosphate + NADPH => Squalene + 2 Pyrophosphate + NADP; EC 2.5.1.21; in Endoplasmic Reticulum Membrane
11. Oxygen + Squalene + NADPH => Water + (S)-2,3-Epoxysqualene + NADP; EC 1.14.13.132; in Endoplasmic Reticulum Membrane
12. (S)-2,3-Epoxysqualene => Lanosterol; EC 5.4.99.7; in Cytoplasm
13. Lanosterol + 3 Oxygen + 3 NADPH => 4 Water + Formic acid + 4,4-Dimethylcholesta-8,14,24-trienol + 3 NADP; EC 1.14.13.70; in Endoplasmic Reticulum Membrane
14. NADPH + 4,4-Dimethylcholesta-8,14,24-trienol => 4,4-Dimethyl-5a-cholesta-8,24-dien-3-b-ol + NADP; EC 1.3.1.70; in Endoplasmic Reticulum Membrane
15. 4,4-Dimethyl-5a-cholesta-8,24-dien-3-b-ol + 3 Oxygen + 3 NADPH => 4 Water + 4a-Methylzymosterol-4-carboxylic acid + 3 NADP; enzyme: Lathosterol oxidase (Sc5d); EC 1.14.13.72; in Endoplasmic Reticulum Membrane
16. 4a-Methylzymosterol-4-carboxylic acid + NADP => Carbon dioxide + NADPH + 3-Keto-4-methylzymosterol; enzyme: UDP-glucuronic acid decarboxylase 1 (Uxs1); EC 1.1.1.170; in Endoplasmic Reticulum Membrane
17. NADPH + 3-Keto-4-methylzymosterol => 4a-Methylzymosterol + NADP; enzyme: WW domain-containing oxidoreductase (Wwox); in Endoplasmic Reticulum Membrane
18. 4a-Methylzymosterol => Zymosterol intermediate 2; spontaneous; in Cytoplasm
19. Zymosterol intermediate 2 + NADPH => 5a-Cholest-8-en-3b-ol + NADP; EC 1.3.1.72; in Endoplasmic Reticulum Membrane
20. Zymosterol intermediate 2 => 5a-Cholesta-7,24-dien-3b-ol; EC 5.3.3.5; in Endoplasmic Reticulum Membrane
21. 5a-Cholesta-7,24-dien-3b-ol + NADPH <=> Lathosterol + NADP; EC 1.3.1.72; in Endoplasmic Reticulum Membrane
22. Oxygen + Lathosterol + NADPH <=> 2 Water + 7-Dehydrocholesterol + NADP; enzyme: Lathosterol oxidase (Sc5d); EC 1.14.21.6; in Endoplasmic Reticulum Membrane
23. NADPH + 7-Dehydrocholesterol => Cholesterol + NADP; EC 5.3.3.5; in Endoplasmic Reticulum Membrane
24. Cholesterol + Fatty acid => Water + Cholesterol Ester; enzyme: Sterol O-acyltransferase 2 (Soat2) in Peroxisome, Lysosomal acid lipase/cholesteryl ester hydrolase (Lipa); EC 2.3.1.26; in Lysosome
25. 7-Dehydrocholesterol => Vitamin D3; spontaneous; in Cytoplasm
26. 7-Dehydrocholesterol => 8-Dehydrocholesterol; spontaneous; in Cytoplasm
27. Lathosterol => 5a-Cholest-8-en-3b-ol; EC 5.3.3.5; in Endoplasmic Reticulum Membrane
28. 5a-Cholesta-7,24-dien-3b-ol => 7-Dehydrodesmosterol; in Cytoplasm
29. 7-Dehydrodesmosterol + NADPH <=> 7-Dehydrocholesterol + NADP; EC 1.3.1.72; in Endoplasmic Reticulum Membrane
30. 7-Dehydrodesmosterol => Desmosterol; in Cytoplasm
31. Desmosterol + NADPH <=> Cholesterol + NADP; EC 1.3.1.72; in Endoplasmic Reticulum Membrane
32. 4,4-Dimethyl-5a-cholesta-8,24-dien-3-b-ol + NADPH => 4,4-Dimethyl-5a-cholesta-8-en-3b-ol + NADP; EC 1.3.1.72; in Endoplasmic Reticulum Membrane
33. Lanosterol + NADPH <=> 24,25-Dihydrolanosterol + NADP; EC 1.3.1.72; in Endoplasmic Reticulum Membrane

Linked pathways
Butyrate Metabolism (SMP0000073) via Acetoacetyl-CoA; Valine, Leucine, and Isoleucine Degradation (SMP0000032) via Acetyl-CoA; Bile Acid Biosynthesis (SMP0000035) via Cholesterol; Fatty Acid Metabolism (SMP0000051) via Acetyl-CoA; Tryptophan Metabolism (SMP0000063) via Acetyl-CoA; Pyruvate Metabolism (SMP0000060) via Acetyl-CoA, Acetoacetyl-CoA; Steroidogenesis (SMP0000130) via Cholesterol

Proteins
WW domain-containing oxidoreductase (Wwox, Q91WL8); Lathosterol oxidase (Sc5d, O88822); UDP-glucuronic acid decarboxylase 1 (Uxs1, Q91XL3); Phosphomevalonate kinase (Pmvk, Q9D1G2); Lysosomal acid lipase/cholesteryl ester hydrolase (Lipa, Q9Z0M5); Hydroxymethylglutaryl-CoA synthase, mitochondrial (Hmgcs2, P54869); Sterol O-acyltransferase 2 (Soat2, O88908)

Metabolites
(S)-2,3-Epoxysqualene; (S)-5-Diphosphomevalonic acid; 24,25-Dihydrolanosterol; 3-Hydroxy-3-methylglutaryl-CoA; 3-Keto-4-methylzymosterol; 4,4-Dimethyl-5a-cholesta-8,24-dien-3-b-ol; 4,4-Dimethyl-5a-cholesta-8-en-3b-ol; 4,4-Dimethylcholesta-8,14,24-trienol; 4a-Methylzymosterol; 4a-Methylzymosterol-4-carboxylic acid; 5a-Cholest-8-en-3b-ol; 5a-Cholesta-7,24-dien-3b-ol; 7-Dehydrocholesterol; 7-Dehydrodesmosterol; 8-Dehydrocholesterol; Acetoacetyl-CoA; Acetyl-CoA; Adenosine diphosphate; Adenosine triphosphate; Carbon dioxide; Cholesterol; Cholesterol Ester; Coenzyme A; Desmosterol; Dimethylallylpyrophosphate; Farnesyl pyrophosphate; Fatty acid; Formic acid; Geranyl-PP; Isopentenyl pyrophosphate; Lanosterol; Lathosterol; Mevalonic acid; Mevalonic acid-5P; NADP; NADPH; Oxygen; Phosphate; Pyrophosphate; Squalene; Vitamin D3; Water; Zymosterol intermediate 2

References
PMID 21760510, PMID 16141072, PMID 15489334, PMID 2055458, PMID 10401001, PMID 21183079, PMID 12020352, PMID 10101267